Organism: Echinococcus granulosus. Proteins placed by automatic annotation (unreviewed entries).

Sub-pathway: D-glyceraldehyde 3-phosphate and acetaldehyde from 2-deoxy-alpha-D-ribose 1-phosphate
Step 2 of 2: deoxyribose-phosphate aldolase (EC 4.1.2.4). Genes: EGR_05713 (W6UMW3)
  2-deoxy-D-ribose 5-phosphate = D-glyceraldehyde 3-phosphate + acetaldehyde [RHEA:12821]

Pathway: 2-deoxy-D-ribose 1-phosphate degradation (carbohydrate degradation) in Echinococcus granulosus.
